Gluconeogenesis in Chaetorhynchus papuensis

Class: Carbohydrate biosynthesis. Proteins placed by automatic annotation (unreviewed entries).

Member: phosphoenolpyruvate carboxykinase (GTP) (EC 4.1.1.32). Genes: Pck1 (CHAPAP_R12120, A0A7K8IEK0)
  oxaloacetate + GTP = phosphoenolpyruvate + GDP + CO2 [RHEA:10388]
  L-seryl-[protein] + GTP = O-phospho-L-seryl-[protein] + GDP + H(+) [RHEA:64020]
Member: fructose-bisphosphatase (EC 3.1.3.11). Genes: Fbp2 (CHAPAP_R11132, A0A7K8IFV2), Fbp1 (CHAPAP_R11131, A0A7K8IGE4)
  beta-D-fructose 1,6-bisphosphate + H2O = beta-D-fructose 6-phosphate + phosphate [RHEA:11064]
Member: glucose-6-phosphatase (EC 3.1.3.9). Genes: G6pc2 (CHAPAP_R01634, A0A7K8IC63), G6pc (CHAPAP_R00256, A0A7K8J195)
  D-glucose 6-phosphate + H2O = D-glucose + phosphate [RHEA:16689]
Member: triose-phosphate isomerase (EC 5.3.1.1); methylglyoxal synthase (EC 4.2.3.3). Genes: Tpi1 (CHAPAP_R01218, A0A7K8JE16)
  D-glyceraldehyde 3-phosphate = dihydroxyacetone phosphate [RHEA:18585]
  dihydroxyacetone phosphate = methylglyoxal + phosphate [RHEA:17937]
